A KEGG organism pathway
Organism: Oryza glaberrima (African rice) (Eukaryotes > Plants > Monocots > Grass family)
Projected from a reference pathway through KEGG orthologs, so not all of it need apply to this organism.
Only part of this genome's gene assignments is listed here.

Reaction sequence 1 (genes listed for only part of it)
Step 1: UDP-N-acetyl-alpha-D-glucosamine => UDP-3-O-(3-hydroxytetradecanoyl)-N-acetylglucosamine. (3R)-3-Hydroxytetradecanoyl-[acyl-carrier protein] + UDP-N-acetyl-alpha-D-glucosamine <=> Acyl-carrier protein + UDP-3-O-(3-hydroxytetradecanoyl)-N-acetylglucosamine (R04567, EC 2.3.1.129). Catalysed by UDP-N-acetylglucosamine acyltransferase: 127760868.
Step 2: UDP-3-O-(3-hydroxytetradecanoyl)-N-acetylglucosamine => UDP-3-O-(3-hydroxytetradecanoyl)-D-glucosamine. UDP-3-O-(3-hydroxytetradecanoyl)-N-acetylglucosamine + H2O <=> UDP-3-O-(3-hydroxytetradecanoyl)-D-glucosamine + Acetate (R04587, EC 3.5.1.108). Catalysed by UDP-3-O-[3-hydroxymyristoyl] N-acetylglucosamine deacetylase: 127765063.
Step 3: UDP-3-O-(3-hydroxytetradecanoyl)-D-glucosamine => UDP-2,3-bis(3-hydroxytetradecanoyl)glucosamine. UDP-3-O-(3-hydroxytetradecanoyl)-D-glucosamine + (3R)-3-Hydroxytetradecanoyl-[acyl-carrier protein] <=> UDP-2,3-bis(3-hydroxytetradecanoyl)glucosamine + Acyl-carrier protein (R04550, EC 2.3.1.191). Catalysed by UDP-3-O-[3-hydroxymyristoyl] glucosamine N-acyltransferase: 127778696.
Step 4: UDP-2,3-bis(3-hydroxytetradecanoyl)glucosamine => Lipid X. Reaction R04549.
Step 5: UDP-2,3-bis(3-hydroxytetradecanoyl)glucosamine + Lipid X => Lipid A disaccharide. UDP-2,3-bis(3-hydroxytetradecanoyl)glucosamine + Lipid X <=> UDP + Lipid A disaccharide (R04606, EC 2.4.1.182). Catalysed by lipid-A-disaccharide synthase: 127771220.
Step 6: Lipid A disaccharide => 2,3,2'3'-Tetrakis(3-hydroxytetradecanoyl)-D-glucosaminyl-1,6-beta-D-glucosamine 1,4'-bisphosphate. ATP + Lipid A disaccharide <=> ADP + 2,3,2'3'-Tetrakis(3-hydroxytetradecanoyl)-D-glucosaminyl-1,6-beta-D-glucosamine 1,4'-bisphosphate (R04657, EC 2.7.1.130). Catalysed by tetraacyldisaccharide 4'-kinase: 127778531.
Step 7: 2,3,2'3'-Tetrakis(3-hydroxytetradecanoyl)-D-glucosaminyl-1,6-beta-D-glucosamine 1,4'-bisphosphate => 3-Deoxy-D-manno-octulosonyl-lipid IV(A). 2,3,2'3'-Tetrakis(3-hydroxytetradecanoyl)-D-glucosaminyl-1,6-beta-D-glucosamine 1,4'-bisphosphate + CMP-3-deoxy-D-manno-octulosonate <=> 3-Deoxy-D-manno-octulosonyl-lipid IV(A) + CMP (R04658, EC 2.4.99.12). Catalysed by 3-deoxy-D-manno-octulosonic-acid transferase: 127780867.
Step 8: 3-Deoxy-D-manno-octulosonyl-lipid IV(A) => KDO2-lipid IVA. 3-Deoxy-D-manno-octulosonyl-lipid IV(A) + CMP-3-deoxy-D-manno-octulosonate <=> KDO2-lipid IVA + CMP (R05074, EC 2.4.99.13). Catalysed by 3-deoxy-D-manno-octulosonic-acid transferase: 127780867.
Step 9: KDO2-lipid IVA => Lauroyl-KDO2-lipid IV(A). Reaction R05146.
Step 10: Lauroyl-KDO2-lipid IV(A) => KDO2-lipid A. Reaction R05075.

Further reactions
- 3-Deoxy-D-manno-octulosonyl-lipid IV(A) + CMP-3-deoxy-D-manno-octulosonate <=> Di[3-deoxy-D-manno-octulosonyl]-lipid IV(A) + CMP (R06285, EC 2.4.99.13). Catalysed by 3-deoxy-D-manno-octulosonic-acid transferase: 127780867.

This pathway is Lipopolysaccharide biosynthesis - Oryza glaberrima (African rice).
KEGG pathway ogl00540
Class: Metabolism > Glycan biosynthesis and metabolism
